Plant polysaccharide degradation in Aeromonas media ARB13
Subsystem of AGORA2 Aeromonas media ARB13, a genome-scale metabolic model of Aeromonas media ARB13, version 2.01. It holds 3 reactions and 1 gene.

1. a-galactosidase (melibiose) (GALS3), EC 3.2.1.22
   H2O + Melibiose → D-Galactose + D-glucose  (cytosol)
   Genes: Aeromonas_media_ARB13__.RAST.CDS.3096

2. a-galactosidase (stachyose) (STYSGH), EC 3.2.1.22
   H2O + Stachyose ⇌ D-Galactose + Raffinose  (cytosol)
   Genes: Aeromonas_media_ARB13__.RAST.CDS.3096

3. Raffinose galactohydrolase (RAFGH), EC 3.2.1.22
   H2O + Raffinose → D-Galactose + Sucrose  (cytosol)
   Genes: Aeromonas_media_ARB13__.RAST.CDS.3096